Organism: Carica papaya
Source: MapMan bin assignment (PLAZA 5.0)

Polyketide/acetate pathway (4):
Cpa.g.sc473.2, Cpa.g.sc8.178, Cpa.g.sc59.98, Cpa.g.sc66.90

Anthocyanidins (4):
Cpa.g.sc1.224, Cpa.g.sc12.12, Cpa.g.sc29.41, Cpa.g.sc81.4

Chalcones (2):
Cpa.g.sc59.102, Cpa.g.sc70.51

Flavanones (2):
Cpa.g.sc1855.1 Cpa.g.sc19.60

Flavones (1):
Cpa.g.sc3.160

Dihydroflavonols (3):
Cpa.g.sc157.54, Cpa.g.sc6.253, Cpa.g.sc94.31

Flavonols (1):
Cpa.g.sc37.77

Flavonol glycosides (5):
Cpa.g.sc200.20, Cpa.g.sc3.217, Cpa.g.sc3.220, Cpa.g.sc84.77, Cpa.g.sc95.70

Aurones (7):
Cpa.g.sc27.78, Cpa.g.c40494, Cpa.g.sc27.43, Cpa.g.sc27.77, Cpa.g.sc62.163, Cpa.g.sc62.169, Cpa.g.sc530.1

Isoflavonoids (5):
Cpa.g.c32334, Cpa.g.sc2506.1, Cpa.g.sc2506.2, Cpa.g.sc85.105, Cpa.g.sc85.107

MapMan bin: Secondary metabolism > phenolics > flavonoid biosynthesis
Identifier: 9.2.2
Parent bin: Secondary metabolism > phenolics
Child terms with annotated genes: Secondary metabolism > phenolics > flavonoid biosynthesis > polyketide/acetate pathway (4); Secondary metabolism > phenolics > flavonoid biosynthesis > anthocyanidins (4); Secondary metabolism > phenolics > flavonoid biosynthesis > chalcones (2); Secondary metabolism > phenolics > flavonoid biosynthesis > flavanones (2); Secondary metabolism > phenolics > flavonoid biosynthesis > flavones (1); Secondary metabolism > phenolics > flavonoid biosynthesis > dihydroflavonols (3); Secondary metabolism > phenolics > flavonoid biosynthesis > flavonols (1); Secondary metabolism > phenolics > flavonoid biosynthesis > flavonol glycosides (5); Secondary metabolism > phenolics > flavonoid biosynthesis > aurones (7); Secondary metabolism > phenolics > flavonoid biosynthesis > isoflavonoids (5)
